MapMan bin: Protein modification > lipidation > glycophosphatidylinositol (GPI) anchor addition > GPI pre-assembly > phosphoethanolamine transferase-I (PIG-N)
Species: Lupinus albus
Database: MapMan bin assignment (PLAZA 5.0)
Identifier: 18.3.4.1.6
Parent bin: Protein modification > lipidation > glycophosphatidylinositol (GPI) anchor addition > GPI pre-assembly

Genes assigned to this bin (1):
- Lalb_Chr21g0316351
